Thermogenesis
Gallus gallus pathway, WikiPathways WP4321
This pathway was inferred from Homo sapiens pathway WP4321.gpml (WP4321_r140659) with a 87.0% conversion rate.
Classified as: brown fat cell; electron transport chain pathway; beige adipocyte

Thermogenesis is an essential process of heat production in warm-blooded animals and some plants.

How the pathway is wired:
- Low AMP/ATP (BMP8A, Nicotine, 3,3',5'-Triiodothyronine, Estradiol-17beta, GCG, BMP8B) -| Hypothalamic AMPK (PRKAG2, PRKAG3, PRKAA1, PRKAA2, PRKAB1, PRKAB2, PRKAG1) (dashed line)
- Hypothalamic AMPK (PRKAG2, PRKAG3, PRKAA1, PRKAA2, PRKAB1, PRKAB2, PRKAG1) -| L-noradrenaline (dashed line)
- L-noradrenaline binds (ADCY1, ADCY2, ADCY3, ADCY6, ADCY7, ADCY8, ADCY9, ADCY4, ADCY10)
- (ADCY1, ADCY2, ADCY3, ADCY6, ADCY7, ADCY8, ADCY9, ADCY4, ADCY10) -> cAMP [brown or beige adipocyte]
- cAMP [brown or beige adipocyte] -> (PRKACA, PRKACB, PRKACG)
- (PRKACA, PRKACB, PRKACG) -> PLIN1 {P} [brown or beige adipocyte]
- (PRKACA, PRKACB, PRKACG) -> LIPE {P} [brown or beige adipocyte]
- (PRKACA, PRKACB, PRKACG) -> MAP3K5 {P} [brown or beige adipocyte]
- (PRKACA, PRKACB, PRKACG) -> (CREB3, CREB1, CREB3L4, CREB3L2, CREB3L3, CREB3L1, CREB5)
- (PRKACA, PRKACB, PRKACG) -> (KDM3B, KDM3A)
- PLIN1 {P} [brown or beige adipocyte] -> LIPE {P} [brown or beige adipocyte] (dashed line)
- MAP3K5 {P} [brown or beige adipocyte] -> MAP2K3 {P} [brown or beige adipocyte]
- MAP2K3 {P} [brown or beige adipocyte] -> (MAPK14 {P}, MAPK11 {P}, MAPK13 {P}, MAPK12 {P})
- (MAPK14 {P}, MAPK11 {P}, MAPK13 {P}, MAPK12 {P}) -> ATF2 [nucleus]
- (MAPK14 {P}, MAPK11 {P}, MAPK13 {P}, MAPK12 {P}) -> PPARGC1A [nucleus]
- ATF2 [nucleus] drives transcription or translation of FGF21 [nucleus]
- ATF2 [nucleus] drives transcription or translation of PPARGC1A [nucleus]
- ATF2 [nucleus] drives transcription or translation of UCP1 [nucleus]
- ATF2 [nucleus] drives transcription or translation of PRDM16:ZNF516:KDM1A complex
- FGF21 [nucleus] -> FGF21 (dashed line)
- FGF21 binds FGFR1
- UCP1 [nucleus] -> UCP1 [mitochondria] (dashed line)
- UCP1 [mitochondria] -> Heat [mitochondria]
- PRDM16:ZNF516:KDM1A complex drives transcription or translation of UCP1 [nucleus]
- (CREB3, CREB1, CREB3L4, CREB3L2, CREB3L3, CREB3L1, CREB5) drives transcription or translation of ARID1B:PPARG:ACTL6B:ACTB:SMARCA2:SMARCA4:SMARCB1:SMARCC1:SMARCC2:SMARCD1:SMARCD2:SMARCD3:SMARCE1:ACTG1:DPF3:DPF1:ARID1A:ACTL6A complex
- (CREB3, CREB1, CREB3L4, CREB3L2, CREB3L3, CREB3L1, CREB5) drives transcription or translation of PRDM16:ZNF516:KDM1A complex
- ARID1B:PPARG:ACTL6B:ACTB:SMARCA2:SMARCA4:SMARCB1:SMARCC1:SMARCC2:SMARCD1:SMARCD2:SMARCD3:SMARCE1:ACTG1:DPF3:DPF1:ARID1A:ACTL6A complex drives transcription or translation of UCP1 [nucleus]
- (KDM3B, KDM3A) is linked to ARID1B:PPARG:ACTL6B:ACTB:SMARCA2:SMARCA4:SMARCB1:SMARCC1:SMARCC2:SMARCD1:SMARCD2:SMARCD3:SMARCE1:ACTG1:DPF3:DPF1:ARID1A:ACTL6A complex
- Cold overfeeding -> Hypothalamus (dashed line)
- Hypothalamus -> Sympathetic nervous system (dashed line)
- Sympathetic nervous system -> L-noradrenaline (dashed line)
- (2-Arachidonoylglycerol, Arachidonylethanolamide, Endocannabinoids) binds CNR1
- CNR1 -| (ADCY1, ADCY2, ADCY3, ADCY6, ADCY7, ADCY8, ADCY9, ADCY4, ADCY10)
- (ANP, BNP) binds NPR1
- NPR1 -> cGMP [brown or beige adipocyte]
- cGMP [brown or beige adipocyte] -> (PRKG1, PRKG2)
- (PRKG1, PRKG2) -> PLIN1 {P} [brown or beige adipocyte]
- (PRKG1, PRKG2) -> LIPE {P} [brown or beige adipocyte]
- (PRKG1, PRKG2) -> (MAPK14 {P}, MAPK11 {P}, MAPK13 {P}, MAPK12 {P})
- ADRB3 -> GNAS [brown or beige adipocyte]
- GNAS [brown or beige adipocyte] -> (ADCY1, ADCY2, ADCY3, ADCY6, ADCY7, ADCY8, ADCY9, ADCY4, ADCY10)
- (KLB, FGFR1) -> FRS2
- FRS2 -> GRB2 [brown or beige adipocyte]
- GRB2 [brown or beige adipocyte] -> (SOS1, SOS2)
- (SOS1, SOS2) -> (H-RAS, KRAS, N-RAS)
- (H-RAS, KRAS, N-RAS) -> (RPS6KA1, RPS6KA6, RPS6KA2, RPS6KA3) (dashed line)
- (RPS6KA1, RPS6KA6, RPS6KA2, RPS6KA3) -| (TSC1 {P}, TSC2 {P})
- (TSC1 {P}, TSC2 {P}) -| RHEB [brown or beige adipocyte]
- RHEB [brown or beige adipocyte] -> mTORC1 (RPTOR, MTOR, MLST8, AKT1S1)
- mTORC1 (RPTOR, MTOR, MLST8, AKT1S1) -> (RPS6KB1 {P}, RPS6KB2 {P})
- (RPS6KB1 {P}, RPS6KB2 {P}) -> RPS6 {P} [brown or beige adipocyte]
- RPS6 {P} [brown or beige adipocyte] drives transcription or translation of FGF21 [nucleus]
- RPS6 {P} [brown or beige adipocyte] drives transcription or translation of UCP1 [nucleus]
- TG [brown or beige adipocyte] -> DG [brown or beige adipocyte] (catalysed by PNPLA2 [brown or beige adipocyte]; dashed line)
- DG [brown or beige adipocyte] -> MG [brown or beige adipocyte] (catalysed by LIPE {P} [brown or beige adipocyte]; dashed line)
- MG [brown or beige adipocyte] -> Glycerol [brown or beige adipocyte] (catalysed by MGLL [brown or beige adipocyte]; dashed line)
- MG [brown or beige adipocyte] -> Fatty acid [mitochondria] (dashed line)
- MG [brown or beige adipocyte] -> Fatty acid [brown or beige adipocyte] (dashed line)
- Fatty acid [mitochondria] -> UCP1 [mitochondria]
- Fatty acid [brown or beige adipocyte] -> Acyl-CoA [brown or beige adipocyte] (catalysed by (ACSL1, ACSL3, ACSL4, ACSL5, ACSL6); dashed line)
- Acyl-CoA [brown or beige adipocyte] -> Coenzyme A [brown or beige adipocyte] (catalysed by (CPT1A, CPT1B, CPT1C); dashed line)
- AKT1S1 [brown or beige adipocyte] -| RPTOR [brown or beige adipocyte]
- SIRT6 [nucleus] drives transcription or translation of PPARGC1A [nucleus]
- Coenzyme A [mitochondria] is linked to CPT2 [mitochondria]
- CPT2 [mitochondria] -> Carnitine [mitochondria] (dashed line)
- CPT2 [mitochondria] -> Acyl-CoA [mitochondria] (dashed line)
- Carnitine [mitochondria] -> Carnitine [mitochondria] (catalysed by (SLC25A20, SLC25A29); dashed line)
- Carnitine [mitochondria] -> Acylcarnitine [mitochondria] (catalysed by (SLC25A20, SLC25A29); dashed line)
- Acylcarnitine [mitochondria] -> Acylcarnitine [mitochondria] (catalysed by (SLC25A20, SLC25A29); dashed line)
- Acylcarnitine [mitochondria] is linked to CPT2 [mitochondria]
- Acyl-CoA [mitochondria] -> Acetyl-CoA [mitochondria] (dashed line)
- Acetyl-CoA [mitochondria] -> [TCA cycle] [mitochondria] (dashed line)
- [TCA cycle] [mitochondria] -> (NADH, FADH2) (dashed line)
- (NADH, FADH2) -> Complexes I II III IV [mitochondria] (dashed line)
- Complexes I II III IV [mitochondria] -> H⁺ [brown or beige adipocyte] (dashed line)
- H⁺ [brown or beige adipocyte] -> H⁺ [brown or beige adipocyte] (dashed line)
- H⁺ [brown or beige adipocyte] -> H⁺ [mitochondria] (catalysed by UCP1 [mitochondria]; dashed line)
- H⁺ [brown or beige adipocyte] -> H⁺ [mitochondria] (catalysed by ATPase [mitochondria]; dashed line)
- ADP [mitochondria] -> ATP [mitochondria] (catalysed by ATPase [mitochondria]; dashed line)

Also drawn, without a connecting line: H⁺ [mitochondria]

Members (101): BMP8A, PRDM16, PLIN1, SLC25A20, RHEB, RPTOR, ZNF516, KDM3B, GRB2, PPARGC1A, PRKAG2, PRKG1, RPS6KA1, CPT1A, FRS2, ARID1B, TSC1, PNPLA2, RPS6KB1, CREB3, RPS6KA6, MGLL, ADRB3, PRKAG3, KDM1A, MAP3K5, SLC25A29, ATF2, PPARG, ACSL1, SIRT6, GNAS, H-RAS, CPT2, PRKACA, RPS6KA2, ACTL6B, RPS6, RPS6KA3, GCG, ADCY1, ADCY2, ADCY3, ADCY6, ADCY7, ADCY8, ADCY9, ADCY10, CNR1, NPR1, KLB, FGFR1, SOS1, SOS2, KRAS, N-RAS, TSC2, MTOR, MLST8, RPS6KB2, PRKG2, LIPE, PRKACB, PRKACG, MAP2K3, MAPK14, MAPK11, MAPK13, MAPK12, CREB1, CREB3L4, CREB3L2, CREB3L3, CREB3L1, CREB5, KDM3A, ACTB, SMARCA2, SMARCA4, SMARCB1, SMARCC1, SMARCC2, SMARCD1, SMARCD2, SMARCD3, SMARCE1, ACTG1, DPF3, DPF1, ARID1A, ACTL6A, ACSL3, ACSL4, ACSL5, ACSL6, PRKAA1, PRKAA2, PRKAB1, PRKAB2, PRKAG1, BMP8B

Compounds: ADP, 2-Arachidonoylglycerol, Glycerol, cAMP, Coenzyme A, NADH, Carnitine, Nicotine, Acyl-CoA, MG, Arachidonylethanolamide, Acylcarnitine, H⁺, Acetyl-CoA, 3,3',5'-Triiodothyronine, TG, cGMP, Estradiol-17beta, FADH2, ANP, DG, L-noradrenaline, Fatty acid, BNP, ATP, Endocannabinoids

Linked pathways: Regulation of lipolysis in adipocyte; TCA cycle; Electron transport chain; mTOR signaling pathway; cAMP signaling pathway; MAPK signaling pathway; Oxidative phosphorylation
Diagram labels: Lipid droplet; Secreted; Nucleus; Brown or beige adipocyte